# Teichoic acid biosynthesis - Helicobacter bilis
KEGG pathway hbl00552
Organism: Helicobacter bilis (Prokaryotes > Bacteria > Campylobacterota > Helicobacter)
The steps and any description are KEGG's general ones. This genome's genes are matched to them by orthology.
Class: Metabolism > Glycan biosynthesis and metabolism

Reactions
UDP-N-acetyl-D-glucosamine + di-trans,poly-cis-Undecaprenyl phosphate => N-Acetyl-alpha-D-glucosaminyl-diphospho-ditrans,octacis-undecaprenol. UDP-N-acetyl-D-glucosamine + di-trans,poly-cis-Undecaprenyl phosphate <=> N-Acetyl-alpha-D-glucosaminyl-diphospho-ditrans,octacis-undecaprenol + UMP (R12859, EC 2.7.8.33). Catalysed by UDP-GlcNAc:undecaprenyl-phosphate/decaprenyl-phosphate GlcNAc-1-phosphate transferase: XJ32_10060.
UDP-D-glucose + 1,2-Diacyl-sn-glycerol => alpha-Glc-DAG. UDP-D-glucose + 1,2-Diacyl-sn-glycerol <=> UDP + alpha-Glc-DAG (R12902, EC 2.4.1.337). Catalysed by 1,2-diacylglycerol 3-alpha-glucosyltransferase: XJ32_05095.
